EMBL GEMs Anaerocolumna xylanovorans DSM 12503: Methionine Metabolism
Organism: Anaerocolumna xylanovorans DSM 12503
23 reactions and 17 genes.
The model file names no subsystems; reactions are grouped by the subsystem or pathway that their identifiers have in BiGG, VMH, KEGG or MetaCyc, so a group may be only a fragment of its pathway.

reaction | equation | compartment | EC | gene rule | PMID
HSERTA: Homoserine O trans acetylase | Acetyl-CoA + L-Homoserine ⇌ Coenzyme A + O Acetyl L homoserine | cytosol | 2.3.1.31 | WP_073588191.1 or WP_073590886.1 | -
AHSERL2: O acetylhomoserine  thiol  lyase | Hydrogen sulfide + O Acetyl L homoserine → Acetate + H+ + L-Homocysteine | cytosol | 2.5.1.49 | WP_073588114.1 or WP_073588191.1 or WP_073589857.1 | -
AHCi: Adenosylhomocysteinase | S-Adenosyl-L-homocysteine + H2O ⇌ Adenosine + L-Homocysteine | cytosol | 3.3.1.1 | - | -
CYSTS: Cystathionine beta synthase | L-Homocysteine + L-Serine → L-Cystathionine + H2O | cytosol | 4.2.1.22 | WP_073586907.1 | -
CYSTGL: Cystathionine g lyase | L-Cystathionine + H2O → 2-Oxobutanoate + L-Cysteine + Ammonium | cytosol | 4.4.1.1 | WP_073586908.1 | -
METB1: Metb1 | L-Cysteine + O Acetyl L homoserine → Acetate + L-Cystathionine + H+ | cytosol | 2.5.1.48 | WP_073588114.1 | -
CYSTL: Cystathionine b-lyase | L-Cystathionine + H2O → L-Homocysteine + Ammonium + Pyruvate | cytosol | 4.4.1.8 | WP_073588114.1 or WP_073588115.1 | -
HCYSMT: Homocysteine S-methyltransferase | S-Adenosyl-L-methionine + L-Homocysteine → S-Adenosyl-L-homocysteine + H+ + L-Methionine | cytosol | 2.1.1.10 | WP_073589860.1 | -
AHCYSNS: S-adenosylhomocysteine nucleosidase | S-Adenosyl-L-homocysteine + H2O → Adenine + S-Ribosyl-L-homocysteine | cytosol | 3.2.2.9 | WP_073590950.1 | -
RHCCE: S-ribosylhomocysteine cleavage enzyme | S-Ribosyl-L-homocysteine → 4,5-dihydroxy-2,3-pentanedione + L-Homocysteine | cytosol | 4.4.1.21 | WP_073589734.1 | -
DHPTDCs: 4,5-dihydroxy-2,3-pentanedione cyclization (spontaneous) | 4,5-dihydroxy-2,3-pentanedione → H2O + 4-hydroxy-5-methyl-3(2H)-furanone | cytosol | - | none (spontaneous) | -
METS: Methionine synthase | 5-Methyltetrahydrofolate + L-Homocysteine → H+ + L-Methionine + 5,6,7,8-Tetrahydrofolate | cytosol | 2.1.1.13 | WP_073587153.1 or WP_073589858.1 | -
METAT: Methionine adenosyltransferase | ATP + H2O + L-Methionine → S-Adenosyl-L-methionine + Phosphate + Diphosphate | cytosol | 2.5.1.6 | WP_073590547.1 | -
CYTOM: Cytosine 5 methyltransferase | S-Adenosyl-L-methionine + Cytosine ⇌ S-Adenosyl-L-homocysteine + H+ + 5-Methylcytosine | cytosol | 2.1.1.37 | - | -
METOX1s: Methionine oxidation (spontaneous) | Hydrogen peroxide + L-Methionine → H2O + L-Methionine Sulfoxide | cytosol | - | none (spontaneous) | -
METSOXR1: L-methionine-S-oxide reductase | L-Methionine Sulfoxide + Reduced thioredoxin → H2O + L-Methionine + Oxidized thioredoxin | cytosol | 1.8.4.14 | WP_073589706.1 or WP_073590270.1 or (WP_073588331.1 and WP_073589706.1) or (WP_073589706.1 and WP_073591296.1) | -
METOX2s: Methionine oxidation 2 (spontaneous) | Hydrogen peroxide + L-Methionine → H2O + L-methionine-R-sulfoxide | cytosol | - | none (spontaneous) | -
METSOXR2: L-methionine-R-sulfoxide reductase | L-methionine-R-sulfoxide + Reduced thioredoxin → H2O + L-Methionine + Oxidized thioredoxin | cytosol | 1.8.4.14 | WP_073590270.1 | -
METS_1: METS | 5-Methyltetrahydrofolate + L-Homocysteine → L-Methionine + 5,6,7,8-Tetrahydrofolate | cytosol | 2.1.1.13 | WP_073587153.1 | -
SHSL1: O-succinylhomoserine lyase (L-cysteine) | L-Cysteine + O-Succinyl-L-homoserine → L-Cystathionine + H+ + Succinate | cytosol | 2.5.1.48 | WP_073588114.1 | -
HSST: Homoserine O-succinyltransferase | L-Homoserine + Succinyl-CoA → Coenzyme A + O-Succinyl-L-homoserine | cytosol | 2.3.1.46 | WP_073590886.1 | -
SHSL2r: O-succinylhomoserine lyase (H2S) | Hydrogen sulfide + O-Succinyl-L-homoserine → H+ + L-Homocysteine + Succinate | cytosol | 2.5.1.48 | WP_073588114.1 or WP_073588191.1 | -
SHSL4r: O succinylhomoserine lyase  elimination   reversible | H2O + O-Succinyl-L-homoserine → 2-Oxobutanoate + H+ + Ammonium + Succinate | cytosol | 4.2.99.9 | WP_073588114.1 | -